Organism: Candidatus Competibacter denitrificans Run_A_D11. Proteins placed by automatic annotation (unreviewed entries).

Sub-pathway: L-threonine from L-aspartate
Step 1 of 5: aspartate kinase (EC 2.7.2.4). Genes: lysC (BN873_340025, W6M7S5)
  L-aspartate + ATP = 4-phospho-L-aspartate + ADP [RHEA:23776]
Step 2 of 5: aspartate-semialdehyde dehydrogenase (EC 1.2.1.11). Genes: asd (BN873_300101, W6M9N2)
  L-aspartate 4-semialdehyde + phosphate + NADP(+) = 4-phospho-L-aspartate + NADPH + H(+) [RHEA:24284]
Step 3 of 5: homoserine dehydrogenase (EC 1.1.1.3). Genes: hom (BN873_720029, W6MCA0)
  L-homoserine + NAD(+) = L-aspartate 4-semialdehyde + NADH + H(+) [RHEA:15757]

Pathway: L-threonine biosynthesis (amino-acid biosynthesis) in Candidatus Competibacter denitrificans Run_A_D11.
